L-isoleucine biosynthesis in Pantoea conspicua

Class: Amino-acid biosynthesis. Proteins placed by automatic annotation (unreviewed entries).

Sub-pathway: L-isoleucine from 2-oxobutanoate
Step 1 of 4: acetolactate synthase (EC 2.2.1.6). Genes: HA41_15735 (A0A1X1BSZ0), HA41_01370 (A0A1X1C276), HA41_01365 (A0A1X1C280)
  2 pyruvate + H(+) = (2S)-2-acetolactate + CO2 [RHEA:25249]
Step 2 of 4: ketol-acid reductoisomerase (NADP(+)) (EC 1.1.1.86); ketol-acid reductoisomerase [NAD(P)(+)] (EC 1.1.1.383). Genes: ilvC (HA41_15705, A0A1X1BSZ7)
  (2R)-2,3-dihydroxy-3-methylbutanoate + NADP(+) = (2S)-2-acetolactate + NADPH + H(+) [RHEA:22068]
  (2R,3R)-2,3-dihydroxy-3-methylpentanoate + NADP(+) = (S)-2-ethyl-2-hydroxy-3-oxobutanoate + NADPH + H(+) [RHEA:13493]
Step 3 of 4: dihydroxy-acid dehydratase (EC 4.2.1.9). Genes: ilvD (HA41_15720, A0A1X1BSU2)
  (2R)-2,3-dihydroxy-3-methylbutanoate = 3-methyl-2-oxobutanoate + H2O [RHEA:24809]
  (2R,3R)-2,3-dihydroxy-3-methylpentanoate = (S)-3-methyl-2-oxopentanoate + H2O [RHEA:27694]
Step 4 of 4: branched-chain-amino-acid transaminase (EC 2.6.1.42). Genes: ilvE (HA41_15725, A0A1X1BSY6)
  L-valine + 2-oxoglutarate = 3-methyl-2-oxobutanoate + L-glutamate [RHEA:24813]
  L-leucine + 2-oxoglutarate = 4-methyl-2-oxopentanoate + L-glutamate [RHEA:18321]
  L-isoleucine + 2-oxoglutarate = (S)-3-methyl-2-oxopentanoate + L-glutamate [RHEA:24801]
